A KEGG organism pathway
Organism: Corynebacterium kroppenstedtii (Prokaryotes > Bacteria > Actinomycetota > Corynebacterium)
Genes are placed on KEGG's reference pathway by orthology. The organism may not use every step.

[Reaction sequence 1]
Step 1: D-Glucose 1-phosphate => dTDP-glucose. dTTP + D-Glucose 1-phosphate <=> Diphosphate + dTDP-glucose (R02328, EC 2.7.7.24). Catalysed by glucose-1-phosphate thymidylyltransferase: ckrop_0065.
Step 2: dTDP-glucose => dTDP-4-oxo-6-deoxy-D-glucose. dTDP-glucose <=> dTDP-4-oxo-6-deoxy-D-glucose + H2O (R06513, EC 4.2.1.46). Catalysed by dTDP-glucose 4,6-dehydratase: ckrop_1898.
Step 3: dTDP-4-oxo-6-deoxy-D-glucose <=> dTDP-4-dehydro-beta-L-rhamnose (R06514, EC 5.1.3.13). Catalysed by dTDP-4-dehydrorhamnose 3,5-epimerase: rmlC (ckrop_1897).
Step 4: dTDP-4-dehydro-beta-L-rhamnose => dTDP-L-rhamnose. dTDP-L-rhamnose + NADP+ <=> dTDP-4-dehydro-beta-L-rhamnose + NADPH + H+ (R02777, EC 1.1.1.133). Catalysed by dTDP-4-dehydrorhamnose reductase: rmlD (ckrop_1520).

[Further reactions]
  UDP-glucose => UDP-glucuronate. UDP-glucose + H2O + 2 NAD+ <=> UDP-glucuronate + 2 NADH + 2 H+ (R00286, EC 1.1.1.22). Catalysed by UDPglucose 6-dehydrogenase: ckrop_0269.
  D-Glucose 1-phosphate <=> UDP-glucose. UTP + D-Glucose 1-phosphate <=> Diphosphate + UDP-glucose (R00289, EC 2.7.7.9). Catalysed by UTP--glucose-1-phosphate uridylyltransferase: galU (ckrop_0491).
  N-Acetyl-alpha-D-glucosamine 1-phosphate => UDP-N-acetyl-alpha-D-glucosamine. UTP + N-Acetyl-alpha-D-glucosamine 1-phosphate <=> Diphosphate + UDP-N-acetyl-alpha-D-glucosamine (R00416, EC 2.7.7.23). Catalysed by bifunctional UDP-N-acetylglucosamine pyrophosphorylase / glucosamine-1-phosphate N-acetyltransferase: glmU (ckrop_0546).

[Other genes on the map]
  galE (ckrop_1074): UDP-glucose 4-epimerase [K01784; EC 5.1.3.2]
  ckrop_0226: UDP-galactopyranose mutase [K01854; EC 5.4.99.9]
  manA (ckrop_1512): mannose-6-phosphate isomerase [K01809; EC 5.3.1.8]
  pmmA (ckrop_1514): Phosphomannomutase [K01840; EC 5.4.2.8]
  pmmB (ckrop_1389): Phosphomannomutase [K01840; EC 5.4.2.8]

Name of this pathway: O-Antigen nucleotide sugar biosynthesis - Corynebacterium kroppenstedtii
KEGG pathway ckp00541
Class: Metabolism > Glycan biosynthesis and metabolism

[Modules complete in this genome]
  dTDP-L-Rha biosynthesis, Glc-1P => dTDP-L-Rha (M00793)
